# Scf00024.g3185 targets

Organism: Utricularia gibba
Source: PlantRegMap
Method: promoter scan with the factor's binding motif, no further support

Genes with the motif in their promoter (307):
ctg12097.g26802, ctg13933.g26966, ctg16568.g27142, ctg16746.g27146, ctg16809.g27152, ctg16874.g27160, ctg19768.g27352, ctg21111.g27419, ctg22052.g27464, ctg31237.g27813, ctg34547.g27926, ctg35825.g27969, ctg41197.g28113, Scf00001.g150, Scf00001.g325, Scf00001.g326, Scf00001.g360, Scf00001.g361, Scf00001.g397, Scf00001.g77, Scf00001.g78, Scf00002.g436, Scf00002.g499, Scf00004.g802, Scf00004.g868,
Scf00004.g872, Scf00005.g1030, Scf00005.g1031, Scf00007.g1212, Scf00007.g1220, Scf00007.g1221, Scf00007.g1274, Scf00007.g1287, Scf00009.g1548, Scf00010.g1612, Scf00010.g1636, Scf00011.g1717, Scf00012.g1864, Scf00012.g1917, Scf00013.g2019, Scf00013.g2020, Scf00013.g2029, Scf00014.g2096, Scf00015.g2254, Scf00018.g2529, Scf00018.g2619, Scf00020.g2756, Scf00020.g2848, Scf00021.g2871, Scf00021.g2899,
Scf00021.g2909, Scf00025.g3326, Scf00028.g3537, Scf00028.g3547, Scf00028.g3548, Scf00030.g3785, Scf00031.g3837, Scf00035.g4222, Scf00036.g4308, Scf00036.g4309, Scf00037.g4376, Scf00038.g4457, Scf00038.g4474, Scf00039.g4583, Scf00041.g4730, Scf00043.g4918, Scf00043.g4927, Scf00043.g4928, Scf00043.g4932, Scf00043.g4933, Scf00045.g5046, Scf00045.g5068, Scf00045.g5092, Scf00047.g5206, Scf00050.g5493,
Scf00051.g5548, Scf00053.g5674, Scf00053.g5687, Scf00054.g5759, Scf00057.g5958, Scf00057.g5963, Scf00057.g5964, Scf00059.g6127, Scf00063.g6396, Scf00064.g6489, Scf00065.g6510, Scf00068.g6689, Scf00070.g6802, Scf00072.g6881, Scf00073.g6927, Scf00075.g7025, Scf00075.g7065, Scf00079.g7295, Scf00081.g7400, Scf00083.g7525, Scf00086.g7695, Scf00087.g7731, Scf00087.g7732, Scf00089.g7889, Scf00091.g7972,
Scf00092.g8023, Scf00093.g8099, Scf00093.g8100, Scf00093.g8117, Scf00094.g8133, Scf00096.g8273, Scf00097.g8303, Scf00098.g8340, Scf00099.g8411, Scf00099.g8412, Scf00101.g8477, Scf00101.g8496, Scf00101.g8536, Scf00107.g8826, Scf00110.g8937, Scf00110.g8966, Scf00110.g8968, Scf00112.g9056, Scf00113.g9091, Scf00113.g9097, Scf00113.g9104, Scf00115.g9193, Scf00115.g9195, Scf00115.g9223, Scf00115.g9224,
Scf00118.g9376, Scf00118.g9380, Scf00119.g9398, Scf00121.g9496, Scf00122.g9532, Scf00123.g9611, Scf00123.g9612, Scf00123.g9616, Scf00126.g9721, Scf00127.g9750, Scf00137.g10166, Scf00138.g10198, Scf00141.g10304, Scf00141.g10329, Scf00149.g10605, Scf00150.g10661, Scf00151.g10671, Scf00157.g10892, Scf00157.g10893, Scf00160.g11014, Scf00160.g11055, Scf00174.g11526, Scf00181.g11717, Scf00182.g11741, Scf00184.g11772,
Scf00184.g11773, Scf00184.g11797, Scf00184.g11798, Scf00185.g11817, Scf00193.g12074, Scf00198.g12270, Scf00198.g12277, Scf00199.g12309, Scf00200.g12341, Scf00202.g12410, Scf00202.g12411, Scf00207.g12594, Scf00208.g12620, Scf00211.g12699, Scf00215.g12844, Scf00216.g12863, Scf00217.g12898, Scf00217.g12899, Scf00218.g12955, Scf00221.g13015, Scf00221.g13016, Scf00227.g13170, Scf00228.g13200, Scf00230.g13259, Scf00230.g13292,
Scf00238.g13509, Scf00238.g13517, Scf00244.g13648, Scf00264.g14109, Scf00267.g14192, Scf00273.g14344, Scf00277.g14452, Scf00282.g14594, Scf00290.g14770, Scf00293.g14835, Scf00295.g14882, Scf00295.g14892, Scf00295.g14893, Scf00309.g15208, Scf00309.g15211, Scf00316.g15336, Scf00316.g15337, Scf00317.g15347, Scf00319.g15399, Scf00323.g15473, Scf00324.g15483, Scf00325.g15504, Scf00332.g15653, Scf00346.g15942, Scf00346.g15943,
Scf00346.g15958, Scf00352.g16094, Scf00353.g16114, Scf00358.g16209, Scf00368.g16393, Scf00370.g16432, Scf00407.g17145, Scf00415.g17272, Scf00422.g17409, Scf00424.g17430, Scf00427.g17482, Scf00430.g17529, Scf00438.g17675, Scf00442.g17754, Scf00444.g17773, Scf00444.g17791, Scf00444.g17792, Scf00448.g17854, Scf00477.g18299, Scf00482.g18383, Scf00487.g18490, Scf00487.g18491, Scf00489.g18522, Scf00489.g18525, Scf00489.g18526,
Scf00518.g18935, Scf00558.g19432, Scf00564.g19513, Scf00571.g19607, Scf00581.g19734, Scf00583.g19757, Scf00595.g19886, Scf00600.g19942, Scf00625.g20195, Scf00625.g20197, Scf00632.g20271, Scf00632.g20272, Scf00652.g20484, Scf00665.g20618, Scf00674.g20711, Scf00680.g20751, Scf00695.g20889, Scf00695.g20890, Scf00727.g21201, Scf00740.g21314, Scf00747.g21384, Scf00759.g21490, Scf00759.g21491, Scf00764.g21536, Scf00777.g21666,
Scf00780.g21693, Scf00785.g21741, Scf00796.g21838, Scf00817.g21994, Scf00871.g22385, Scf00882.g22465, Scf00889.g22511, Scf00901.g22603, Scf00901.g22604, Scf00902.g22609, Scf00909.g22651, Scf00912.g22672, Scf00965.g23004, Scf00965.g23005, Scf00977.g23069, Scf00981.g23101, Scf00986.g23126, Scf01005.g23216, Scf01005.g23217, Scf01042.g23424, Scf01050.g23470, Scf01064.g23547, Scf01092.g23678, Scf01098.g23707, Scf01121.g23811,
Scf01130.g23851, Scf01131.g23857, Scf01132.g23859, Scf01145.g23927, Scf01147.g23928, Scf01210.g24180, Scf01238.g24269, Scf01330.g24538, Scf01347.g24579, Scf01347.g24580, Scf01364.g24628, Scf01428.g24790, Scf01428.g24791, Scf01451.g24840, Scf01461.g24865, Scf01490.g24923, Scf01503.g24950, Scf01528.g25005, Scf01545.g25027, Scf01680.g25226, Scf01810.g25374, Scf01934.g25499, Scf01948.g25517, Scf01977.g25539, Scf02151.g25687,
Scf02304.g25773, Scf02375.g25814, Scf03076.g26116, Scf03259.g26178, Scf04268.g26416, Scf04366.g26440, Scf04712.g26543
